One subsystem of pAo (panAsp-GEM), a genome-scale metabolic model of Aspergillus oryzae: 4 reactions.

Boundary reactions, extracellular, enters the system: NH3; oxygen; phosphate; sulfite.

Subsystem: Uptake reactions (Other)